EMBL GEMs Nocardia paucivorans NBRC 100373: Nucleotide Metabolism
Organism: Nocardia paucivorans NBRC 100373
3 reactions and 3 genes.
The model file names no subsystems; reactions are grouped by the subsystem or pathway that their identifiers have in BiGG, VMH, KEGG or MetaCyc, so a group may be only a fragment of its pathway.

1. Adenylate kinase (Inorganic triphosphate), EC 2.7.4.3
   AMP + Inorganic triphosphate <=> ADP + Diphosphate  (cytosol)
   Genes: WP_040788657.1

2. CTP synthase  NH3, EC 6.3.4.2
   ATP + Ammonium + UTP => ADP + CTP + 2 H+ + Phosphate  (cytosol)
   Genes: WP_040790381.1

3. 5-Methylcytosine aminohydrolase, EC 3.5.4.1
   H+ + H2O + 5-Methylcytosine <=> Ammonium + Thymine  (cytosol)
   Genes: WP_040787981.1

Genes: WP_040788657.1, WP_040790381.1, WP_040787981.1